Organism: Triticum aestivum
Source: MapMan bin assignment (PLAZA 5.0)

Genes assigned to this bin (11):
LOC123138361, LOC100682465, LOC123061213, LOC123182496, LOC123186182, LOC123071054, LOC123188402, LOC123052520, LOC123042192, LOC123079424, TraesCS2B03G0589500

MapMan bin: Protein biosynthesis > translation initiation > Pre-Initiation Complex (PIC) module > eIF1 PIC assembly factor activity > assembly factor (eIF1)
Identifier: 17.4.1.1.1
Parent bin: Protein biosynthesis > translation initiation > Pre-Initiation Complex (PIC) module > eIF1 PIC assembly factor activity
